Malonyl-CoA biosynthesis in Paenibacillus whitsoniae

Class: Lipid metabolism. Proteins placed by automatic annotation (unreviewed entries).

Sub-pathway: malonyl-CoA from acetyl-CoA
Step 1 of 1: biotin carboxylase (EC 6.3.4.14). Genes: accC (EJQ19_10710, A0A430JFA5)
  N(6)-biotinyl-L-lysyl-[protein] + hydrogencarbonate + ATP = N(6)-carboxybiotinyl-L-lysyl-[protein] + ADP + phosphate + H(+) [RHEA:13501]
Step 1 of 1: acetyl-CoA carboxytransferase (EC 2.1.3.15). Genes: accD (EJQ19_12770, A0A3S0ABN7), accA (EJQ19_12765, A0A430JDZ1)
  N(6)-carboxybiotinyl-L-lysyl-[protein] + acetyl-CoA = N(6)-biotinyl-L-lysyl-[protein] + malonyl-CoA [RHEA:54728]
